# Trmt13
Organism: Rattus norvegicus (translated from human by orthology)
Identifier: B2GV29

Regulation collected from pathway and interaction resources:
E2f4 induces transcription of Trmt13 [HTRI, HTRIdb, DoRothEA confidence D; PMID 11799066, 17531812]
Foxp3 regulates transcription of Trmt13 [HTRIdb; PMID 20554955]